Organism: Pisum sativum
Source: MapMan bin assignment (PLAZA 5.0)

Genes assigned to this bin (2):
- Psat5g089120
- Psat7g052840

MapMan bin: Multi-process regulation > phosphatidylinositol and inositol phosphate system > biosynthesis > myo-inositol-1-phosphate synthase (MIPS)
Identifier: 27.5.1.3
Parent bin: Multi-process regulation > phosphatidylinositol and inositol phosphate system > biosynthesis
